Organism: Prasinoderma coloniale
Source: MapMan bin assignment (PLAZA 5.0)

Genes assigned to this bin (1):
- PRCOL_00003537

MapMan bin: Cell cycle organisation > mitosis and meiosis > meiotic recombination > DNA strand exchange > RAD51c-XRCC3 accessory DSB repair heterodimer > component RAD51C
Identifier: 13.3.5.4.3.1
Parent bin: Cell cycle organisation > mitosis and meiosis > meiotic recombination > DNA strand exchange > RAD51c-XRCC3 accessory DSB repair heterodimer
